Protein biosynthesis > ribosome biogenesis > small ribosomal subunit (SSU) > SSU processome > pre-40S ribosomal subunit nuclear export
Marchantia polymorpha, MapMan bin assignment (PLAZA 5.0)

Identifier: 17.1.3.2.2
Parent bin: Protein biosynthesis > ribosome biogenesis > small ribosomal subunit (SSU) > SSU processome
Child terms with annotated genes: Protein biosynthesis > ribosome biogenesis > small ribosomal subunit (SSU) > SSU processome > pre-40S ribosomal subunit nuclear export > export factor (Ltv1) (1); Protein biosynthesis > ribosome biogenesis > small ribosomal subunit (SSU) > SSU processome > pre-40S ribosomal subunit nuclear export > export factor (Dim2) (1); Protein biosynthesis > ribosome biogenesis > small ribosomal subunit (SSU) > SSU processome > pre-40S ribosomal subunit nuclear export > protein kinase (RIO2) (1)

Protein biosynthesis > ribosome biogenesis > small ribosomal subunit (SSU) > SSU processome > pre-40S ribosomal subunit nuclear export > export factor (Ltv1) (1):
Mapoly0079s0035

Protein biosynthesis > ribosome biogenesis > small ribosomal subunit (SSU) > SSU processome > pre-40S ribosomal subunit nuclear export > export factor (Dim2) (1):
- Mapoly0008s0090

Protein biosynthesis > ribosome biogenesis > small ribosomal subunit (SSU) > SSU processome > pre-40S ribosomal subunit nuclear export > protein kinase (RIO2) (1):
Mapoly0052s0036
